# Quorum sensing - Metabacillus elymi
KEGG pathway meku02024
Organism: Metabacillus elymi (Prokaryotes > Bacteria > Bacilli > Metabacillus)
The steps and any description are KEGG's general ones. This genome's genes are matched to them by orthology.
Class: Cellular Processes > Cellular community - prokaryotes

[Interactions and regulation (reference wiring, genes placed by orthology)]
* HUW50_02850 [luxS] is linked to R-THMF (relation type not given).
* comX is linked to HUW50_04490 [comP] via ComX pheromone.
* HUW50_04490 [comP] activates HUW50_04485 [comA] by phosphorylation.
* HUW50_08065 [spo0F] activates spo0A by phosphorylation.
* HUW50_01675 [spo0B] activates spo0A by phosphorylation.

[Genes]
* HUW50_02850: S-ribosylhomocysteine lyase [K07173; EC 4.4.1.21]
* hfq (HUW50_20265): RNA chaperone Hfq [K03666]
* HUW50_26280: anthranilate synthase component I [K01657; EC 4.1.3.27]
* HUW50_22810: PhzF family phenazine biosynthesis protein [K06998; EC 5.3.3.17]
* HUW50_01985: AMP-binding protein [K01897; EC 6.2.1.3]
* HUW50_13110: fatty acid--CoA ligase family protein [K01897; EC 6.2.1.3]
* HUW50_18360: long-chain fatty acid--CoA ligase [K01897; EC 6.2.1.3]
* HUW50_16790: peptidase [K01218; EC 3.2.1.78]
* HUW50_03425: GTP cyclohydrolase II [K01497; EC 3.5.4.25]
* HUW50_10440: GTP cyclohydrolase II [K01497; EC 3.5.4.25]
* ribD (HUW50_10445): bifunctional diaminohydroxyphosphoribosylaminopyrimidine deaminase/5-amino-6-(5-phosphoribosylamino)uracil reductase RibD [K11752; EC 3.5.4.26, 1.1.1.193]
* HUW50_10480: DMT family transporter [K09936]
* HUW50_23555: DMT family transporter [K09936]
* HUW50_23560: DMT family transporter [K09936]
* HUW50_13595: peptide ABC transporter substrate-binding protein [K15580]
* HUW50_13600: ABC transporter permease [K15581]
* HUW50_13605: ABC transporter permease [K15582]
* HUW50_13610: ABC transporter ATP-binding protein [K15583]
* HUW50_13615: ATP-binding cassette domain-containing protein [K10823]
* HUW50_00475: ABC transporter substrate-binding protein [K02035]
* HUW50_07205: ABC transporter substrate-binding protein [K02035]
* HUW50_21775: ABC transporter substrate-binding protein [K02035]
* HUW50_00470: ABC transporter permease [K02033]
* HUW50_07200: ABC transporter permease [K02033]
* HUW50_08440: ABC transporter permease subunit [K02033]
* HUW50_21770: ABC transporter permease [K02033]
* HUW50_00465: ABC transporter permease [K02034]
* HUW50_07195: ABC transporter permease [K02034]
* HUW50_08435: ABC transporter permease subunit [K02034]
* HUW50_21765: ABC transporter permease subunit [K02034]
* HUW50_00485: ABC transporter ATP-binding protein [K02031]
* HUW50_07190: ABC transporter ATP-binding protein [K02031]
* HUW50_00480: dipeptide ABC transporter ATP-binding protein [K02032]
* HUW50_07185: ATP-binding cassette domain-containing protein [K02032]
* HUW50_21755: ABC transporter ATP-binding protein [K02032]
* yidC (HUW50_09180): YidC family membrane integrase SpoIIIJ [K03217]
* yidC (HUW50_15260): membrane protein insertase YidC [K03217]
* comX (HUW50_04495): competence pheromone ComX [K02253]
* HUW50_04500: polyprenyl synthetase family protein [K02251]
* HUW50_04490: PDZ domain-containing protein [K07680; EC 2.7.13.3]
* HUW50_04485: response regulator transcription factor [K07691]
* HUW50_06755: competence protein ComK [K02250]
* HUW50_13200: competence protein ComK [K02250]
* secDF (HUW50_01540): protein translocase subunit SecDF [K12257]
* secE (HUW50_09835): preprotein translocase subunit SecE [K03073]
* secE (HUW50_15420): preprotein translocase subunit SecE [K03073]
* secG (HUW50_05885): preprotein translocase subunit SecG [K03075]
* secY (HUW50_10010): preprotein translocase subunit SecY [K03076]
* secY (HUW50_15425): preprotein translocase subunit SecY [K03076]
* yajC (HUW50_01570): preprotein translocase subunit YajC [K03210]
* secA (HUW50_06480): preprotein translocase subunit SecA [K03070; EC 7.4.2.8]
* ftsY (HUW50_19650): signal recognition particle-docking protein FtsY [K03110]
* ffh (HUW50_19660): signal recognition particle protein [K03106; EC 3.6.5.4]
* HUW50_06595: response regulator transcription factor [K07692]
* HUW50_08065: response regulator [K02490]
* HUW50_01675: Spo0B domain-containing protein [K06375; EC 2.7.-.-]
* spo0A (HUW50_00310): sporulation transcription factor Spo0A [K07699]
